Organism: Streptomyces luteoverticillatus. Proteins placed by automatic annotation (unreviewed entries).

Sub-pathway: L-serine from 3-phospho-D-glycerate
Step 1 of 3: phosphoglycerate dehydrogenase (EC 1.1.1.95); 2-oxoglutarate reductase (EC 1.1.1.399). Genes: EKH77_23100 (A0A3S9PN28)
  (2R)-3-phosphoglycerate + NAD(+) = 3-phosphooxypyruvate + NADH + H(+) [RHEA:12641]
  (R)-2-hydroxyglutarate + NAD(+) = 2-oxoglutarate + NADH + H(+) [RHEA:49612]
Step 2 of 3: phosphoserine transaminase (EC 2.6.1.52). Genes: serC (EKH77_19145, A0A3S9PKU7)
  O-phospho-L-serine + 2-oxoglutarate = 3-phosphooxypyruvate + L-glutamate [RHEA:14329]
  4-(phosphooxy)-L-threonine + 2-oxoglutarate = (R)-3-hydroxy-2-oxo-4-phosphooxybutanoate + L-glutamate [RHEA:16573]
Step 3 of 3: phosphoserine phosphatase (EC 3.1.3.3). Genes: serB (EKH77_07065, A0A3Q9G4Z6)
  O-phospho-L-serine + H2O = L-serine + phosphate [RHEA:21208]
  O-phospho-D-serine + H2O = D-serine + phosphate [RHEA:24873]

Pathway: L-serine biosynthesis (amino-acid biosynthesis) in Streptomyces luteoverticillatus.
